Proteasomal Pup-dependent pathway in Kribbella shirazensis

Class: Protein degradation. Proteins placed by automatic annotation (unreviewed entries).

Other members. Genes: pafA (BJY22_003332, A0A7X5VAG0), prcB (BJY22_005087, A0A7X5VDR4), pup (BJY22_005086, A0A7X5VE66), prcA (BJY22_005088, A0A7X5VEK8)
